Vesicle trafficking > post-Golgi trafficking > clathrin coated vesicle (CCV) machinery > AP-5 cargo adaptor complex > large subunit zeta (AP5Z)
Sequoiadendron giganteum, MapMan bin assignment (PLAZA 5.0)

Identifier: 22.3.1.6.1
Parent bin: Vesicle trafficking > post-Golgi trafficking > clathrin coated vesicle (CCV) machinery > AP-5 cargo adaptor complex

Genes assigned to this bin (1):
- SEGI_18975
